D-alanine biosynthesis in Desulfonispora thiosulfatigenes DSM 11270

Class: Amino-acid biosynthesis. Proteins placed by automatic annotation (unreviewed entries).

Sub-pathway: D-alanine from L-alanine
Step 1 of 1: alanine racemase (EC 5.1.1.1). Genes: SAMN00017405_0631 (A0A1W1V960)
  L-alanine = D-alanine [RHEA:20249]
